BMID000000141998_fly (Mouse-GEM): Streptomycin biosynthesis
Organism: Drosophila melanogaster
11 reactions and 15 genes.
The model file names no subsystems; reactions are grouped by the subsystem or pathway that their identifiers have in BiGG, VMH, KEGG or MetaCyc, so a group may be only a fragment of its pathway.

reaction | equation | compartment | EC | gene rule | PMID
MNXR60386_i: 1 beta-D-glucose 6-phosphate(2-) = 1 1D-myo-inositol 3-phosphate(2-) | beta-D-glucose 6-phosphate(2-) -> 1D-myo-inositol 3-phosphate(2-) | intracellular | 5.5.1.4 | Dmel_CG11143_i or MetaCyc_FBGN0025885_MONOMER_i | -
MNXR3546_i: 1 H2O + 1 1D-myo-inositol 3-phosphate(2-) = 1 myo-inositol + 1 phosphate | H2O + 1D-myo-inositol 3-phosphate(2-) -> phosphate + myo-inositol | intracellular | 3.1.3.25 | Dmel_CG15743_i or Dmel_CG17026_i or Dmel_CG17028_i or Dmel_CG17029_i or Dmel_CG9389_i or Dmel_CG9391_i or MetaCyc_FBGN0036550_MONOMER_i or MetaCyc_FBGN0036551_MONOMER_i or MetaCyc_FBGN0036552_MONOMER_i or MetaCyc_FBGN0036553_MONOMER_i or MetaCyc_FBGN0037063_MONOMER_i or MetaCyc_FBGN0037064_MONOMER_i | -
MNXR14997_i: 1 H2O + 1 streptomycin 6-phosphate(1+) = 1 streptomycin(3+) + 1 phosphate | H2O + streptomycin 6-phosphate(1+) <-> phosphate + streptomycin(3+) | intracellular | 3.1.3.39 | - | -
MNXR14996_i: 1 H(+) + 1 streptomycin 6-phosphate(1+) + 1 ADP = 1 streptomycin(3+) + 1 ATP | H(+) + ADP + streptomycin 6-phosphate(1+) <-> ATP + streptomycin(3+) | intracellular | 2.7.1.72 | - | -
MNXR20325_i: 1 dTDP-4-dehydro-6-deoxy-L-mannose(2-) = 1 dTDP-4-dehydro-6-deoxy-alpha-D-glucose | dTDP-4-dehydro-6-deoxy-L-mannose(2-) <-> dTDP-4-dehydro-6-deoxy-alpha-D-glucose | intracellular | 5.1.3.13 | - | -
MNXR5009_i: 1 H2O + 1 dTDP-4-dehydro-6-deoxy-alpha-D-glucose = 1 dTDP-alpha-D-glucose | H2O + dTDP-4-dehydro-6-deoxy-alpha-D-glucose <-> dTDP-alpha-D-glucose | intracellular | 4.2.1.46 | MetaCyc_FBGN0035848_MONOMER_i | -
MNXR31449_i: 1 H(+) + 1 diphosphate(3-) + 1 dTDP-alpha-D-glucose = 1 H(+) + 1 dTTP(3-) + 1 alpha-D-glucose 1-phosphate(2-) | diphosphate(3-) + dTDP-alpha-D-glucose <-> H(+) + alpha-D-glucose 1-phosphate(2-) + dTTP(3-) | intracellular | 2.7.7.24, 2.7.7.33 | - | -
MNXR7733_i: 1 L-ornithinium(1+) + 1 1-guanidino-1-deoxy-scyllo-inositol 4-phosphate(1-) = 1 1-ammonio-1-deoxy-scyllo-inositol 4-phosphate(1-) + 1 L-argininium(1+) | L-ornithinium(1+) + 1-guanidino-1-deoxy-scyllo-inositol 4-phosphate(1-) <-> L-argininium(1+) + 1-ammonio-1-deoxy-scyllo-inositol 4-phosphate(1-) | intracellular | 2.1.4.2 | - | -
MNXR8045_i: 1 H(+) + 1 1-ammonio-1-deoxy-scyllo-inositol 4-phosphate(1-) + 1 ADP = 1 1-ammonio-1-deoxy-scyllo-inositol + 1 ATP | H(+) + ADP + 1-ammonio-1-deoxy-scyllo-inositol 4-phosphate(1-) <-> ATP + 1-ammonio-1-deoxy-scyllo-inositol | intracellular | 2.7.1.65 | - | -
MNXR57014_i: 1 H(+) + 1 dTDP + 1 O-(1->4)-alpha-L-dihydrostreptosylstreptidine 6-phosphate zwitterion = 1 streptidine 6-phosphate + 1 dTDP-L-dihydrostreptose(2-) | H(+) + dTDP + O-(1->4)-alpha-L-dihydrostreptosylstreptidine 6-phosphate zwitterion <-> streptidine 6-phosphate + dTDP-L-dihydrostreptose(2-) | intracellular | 2.4.2.27 | - | -
MNXR16166_i: 1 dTDP-6-deoxy-beta-L-mannose = 1 dTDP-L-dihydrostreptose(2-) | dTDP-6-deoxy-beta-L-mannose <-> dTDP-L-dihydrostreptose(2-) | intracellular | - | - | -